# Steroid degradation - Kluyvera cryocrescens
KEGG pathway kcy00984
Organism: Kluyvera cryocrescens (Prokaryotes > Bacteria > Enterobacteria > Kluyvera)
Projected from a reference pathway through KEGG orthologs, so not all of it need apply to this organism.
Class: Metabolism > Xenobiotics biodegradation and metabolism

## Reactions
  3-[(3aS,4S,5R,7aS)-5-Hydroxy-7a-methyl-1-oxooctahydro-1H-inden-4-yl]-3-oxopropanoyl-CoA => Acetyl-CoA + (3aS,4S,5R,7aS)-5-Hydroxy-7a-methyl-1-oxooctahydro-1H-indene-4-carboxyl-CoA. 3-[(3aS,4S,5R,7aS)-5-Hydroxy-7a-methyl-1-oxooctahydro-1H-inden-4-yl]-3-oxopropanoyl-CoA + CoA <=> (3aS,4S,5R,7aS)-5-Hydroxy-7a-methyl-1-oxooctahydro-1H-indene-4-carboxyl-CoA + Acetyl-CoA (R13479, EC 2.3.1.16). Catalysed by acetyl-CoA acyltransferase: fadI (RIN60_06975), fadA (RIN60_21570).
  9-Carboxy-6-methyl-3,7-dioxononanoyl-CoA => Acetyl-CoA + 7-Carboxy-4-methyl-5-oxoheptanoyl-CoA. 9-Carboxy-6-methyl-3,7-dioxononanoyl-CoA + CoA <=> 7-Carboxy-4-methyl-5-oxoheptanoyl-CoA + Acetyl-CoA (R13483, EC 2.3.1.16). Catalysed by acetyl-CoA acyltransferase: fadI, fadA.
  3,24-Dioxocholest-4-en-26-oyl-CoA => Propanoyl-CoA + 3-Oxochol-4-en-24-oyl-CoA. 3,24-Dioxocholest-4-en-26-oyl-CoA + CoA <=> 3-Oxochol-4-en-24-oyl-CoA + Propanoyl-CoA (R13467, EC 2.3.1.16). Catalysed by acetyl-CoA acyltransferase: fadI, fadA.
  3,22-Dioxochol-4-en-24-oyl-CoA => Acetyl-CoA + 3-Oxopregnene-20-carboxyl-CoA. 3,22-Dioxochol-4-en-24-oyl-CoA + CoA <=> 3-Oxopregnene-20-carboxyl-CoA + Acetyl-CoA (R13471, EC 2.3.1.16). Catalysed by acetyl-CoA acyltransferase: fadI, fadA.
